Organism: Candidatus Fervidibacter sacchari PD1, genome GCF_030520105.1 (Other_Bacteria); 10 of 12 orthologous groups of one pathway present.

- ModA, ABC-type molybdate transport system, periplasmic component (COG0725): Q2T83_RS00930 (WP_259100434.1, 682 aa), Q2T83_RS02235 (WP_259097804.1, 275 aa), Q2T83_RS12735 (WP_259095902.1, 272 aa)
- MoaA, GTP 3',8-cyclase MoaA (COG2896; EC 4.1.99.22): Q2T83_RS04170 (WP_259096528.1, 345 aa)
  GTP + AH2 + S-adenosyl-L-methionine = (8S)-3',8-cyclo-7,8-dihydroguanosine 5'-triphosphate + 5'-deoxyadenosine + L-methionine + A + H(+)
- MoaC, Molybdenum cofactor biosynthesis enzyme MoaC (COG0315; EC 4.6.1.17): Q2T83_RS11970 (WP_259095615.1, 150 aa)
  (8S)-3',8-cyclo-7,8-dihydroguanosine 5'-triphosphate = cyclic pyranopterin phosphate + diphosphate
- MoaE, Molybdopterin synthase catalytic subunit MoaE (COG0314; EC 2.8.1.12): Q2T83_RS03260 (WP_259096862.1, 229 aa)
  2 [molybdopterin-synthase sulfur-carrier protein]-C-terminal-Gly-aminoethanethioate + cyclic pyranopterin phosphate + H2O = molybdopterin + 2 [molybdopterin-synthase sulfur-carrier protein]-C-terminal Gly-Gly + 2 H(+)
- MoaD, Molybdopterin synthase sulfur carrier subunit MoaD (COG1977; EC 2.8.1.12): Q2T83_RS03260 (WP_259096862.1, 229 aa), Q2T83_RS07035 (WP_259094676.1, 80 aa), Q2T83_RS16920 (WP_018196494.1, 91 aa)
  2 [molybdopterin-synthase sulfur-carrier protein]-C-terminal-Gly-aminoethanethioate + cyclic pyranopterin phosphate + H2O = molybdopterin + 2 [molybdopterin-synthase sulfur-carrier protein]-C-terminal Gly-Gly + 2 H(+)
- MobA, Molybdopterin-guanine dinucleotide biosynthesis protein A (COG0746; EC 2.7.7.77): Q2T83_RS14175 (WP_259091872.1, 399 aa)
  Mo-molybdopterin + GTP + H(+) = Mo-molybdopterin guanine dinucleotide + diphosphate
- MobB, Molybdopterin-guanine dinucleotide biosynthesis adapter protein (COG1763): Q2T83_RS14175 (WP_259091872.1, 399 aa)
- ThiF, Molybdopterin biosynthesis adenylyltransferase (COG0476; EC 2.7.7.80): Q2T83_RS07195 (WP_259094641.1, 217 aa), Q2T83_RS12755 (WP_259095910.1, 259 aa), Q2T83_RS13255 (WP_259096118.1, 244 aa), Q2T83_RS13335 (WP_259096495.1, 389 aa)
  [molybdopterin-synthase sulfur-carrier protein]-C-terminal Gly-Gly + ATP + H(+) = [molybdopterin-synthase sulfur-carrier protein]-C-terminal Gly-Gly-AMP + diphosphate
- MoeA, Molybdopterin Mo-transferase (COG0303; EC 2.10.1.1): Q2T83_RS03970 (WP_259096601.1, 418 aa), Q2T83_RS14180 (WP_259091873.1, 426 aa)
  adenylyl-molybdopterin + molybdate = Mo-molybdopterin + AMP + H(+)
- MoaB, Molybdopterin adenylyltransferase MoaB/MogA (COG0521; EC 2.7.7.75): Q2T83_RS13975 (WP_259096458.1, 176 aa)
  molybdopterin + ATP + H(+) = adenylyl-molybdopterin + diphosphate
Not found in this genome: ModB (COG4149), ModC (COG4148)

Pathway or system: Molybdopterin biosynthesis.
